Organism: Cenchrus purpureus
Source: MapMan bin assignment (PLAZA 5.0)

Genes assigned to this bin (1):
- GWHGAORA035292

MapMan bin: Photosynthesis > photophosphorylation > cytochrome b6/f complex > assembly > CCS cytochrome f/c6 maturation system (system II) > assembly factor (CcsA)
Identifier: 1.1.2.9.2.1
Parent bin: Photosynthesis > photophosphorylation > cytochrome b6/f complex > assembly > CCS cytochrome f/c6 maturation system (system II)
